L-isoleucine biosynthesis in Helicobacter pullorum MIT 98-5489

Class: Amino-acid biosynthesis. Proteins placed by automatic annotation (unreviewed entries).

Sub-pathway: L-isoleucine from 2-oxobutanoate
Step 1 of 4: acetolactate synthase (EC 2.2.1.6). Genes: ilvB (HPMG_00658, C5EZ86), ilvN (HPMG_00659, C5EZ87)
  2 pyruvate + H(+) = (2S)-2-acetolactate + CO2 [RHEA:25249]
Step 2 of 4: ketol-acid reductoisomerase (NADP(+)) (EC 1.1.1.86); ketol-acid reductoisomerase [NAD(P)(+)] (EC 1.1.1.383). Genes: ilvC (HPMG_00956, C5EZQ5)
  (2R)-2,3-dihydroxy-3-methylbutanoate + NADP(+) = (2S)-2-acetolactate + NADPH + H(+) [RHEA:22068]
  (2R,3R)-2,3-dihydroxy-3-methylpentanoate + NADP(+) = (S)-2-ethyl-2-hydroxy-3-oxobutanoate + NADPH + H(+) [RHEA:13493]
Step 3 of 4: dihydroxy-acid dehydratase (EC 4.2.1.9). Genes: ilvD (HPMG_00104, C5EXA3)
  (2R,3R)-2,3-dihydroxy-3-methylpentanoate = (S)-3-methyl-2-oxopentanoate + H2O [RHEA:27694]
  (2R)-2,3-dihydroxy-3-methylbutanoate = 3-methyl-2-oxobutanoate + H2O [RHEA:24809]
Step 4 of 4: branched-chain-amino-acid transaminase (EC 2.6.1.42). Genes: ilvE (HPMG_01835, C5F284)
  L-leucine + 2-oxoglutarate = 4-methyl-2-oxopentanoate + L-glutamate [RHEA:18321]
  L-valine + 2-oxoglutarate = 3-methyl-2-oxobutanoate + L-glutamate [RHEA:24813]
  L-isoleucine + 2-oxoglutarate = (S)-3-methyl-2-oxopentanoate + L-glutamate [RHEA:24801]
